A KEGG organism pathway
Organism: Campylobacter novaezeelandiae (Prokaryotes > Bacteria > Campylobacterota > Campylobacter)
Projected from a reference pathway through KEGG orthologs, so not all of it need apply to this organism.
Only part of this genome's gene assignments is listed here.

## Reactions
  L-Tyrosine <=> 3-(4-Hydroxyphenyl)pyruvate. L-Tyrosine + 2-Oxoglutarate <=> 3-(4-Hydroxyphenyl)pyruvate + L-Glutamate (R00734, EC 2.6.1.1). Catalysed by aspartate aminotransferase: aspB (CNZW441b_0937).

Name of this pathway: Novobiocin biosynthesis - Campylobacter novaezeelandiae
KEGG pathway cnv00401
Class: Metabolism > Biosynthesis of other secondary metabolites
